Organism: Streptomyces adustus. Proteins placed by automatic annotation (unreviewed entries).

Sub-pathway: sn-glycerol 3-phosphate from glycerol
Step 1 of 1: glycerol kinase (EC 2.7.1.30). Genes: glpK (FNH09_22785, A0A5N8VGK9), glpK (FNH09_25575, A0A5N8VGX3), glpK (FNH09_38025, A0A5N8VNF4)
  glycerol + ATP = sn-glycerol 3-phosphate + ADP + H(+) [RHEA:21644]

Pathway: glycerol degradation via glycerol kinase pathway (polyol metabolism) in Streptomyces adustus.
